# RNA biosynthesis > RNA polymerase II-dependent transcription > transcription initiation > TFIIf basal transcription factor heterodimer > subunit beta

Organism: Schrenkiella parvula
Source: MapMan bin assignment (PLAZA 5.0)

Genes assigned to this bin (2):
- Sp5g30640
- Sp5g09990

Identifier: 15.3.3.4.2
Parent bin: RNA biosynthesis > RNA polymerase II-dependent transcription > transcription initiation > TFIIf basal transcription factor heterodimer
